Arginine and proline metabolism in Corynebacterium striatum ATCC 6940
Subsystem of AGORA2 Corynebacterium striatum ATCC 6940, a genome-scale metabolic model of Corynebacterium striatum ATCC 6940, version 2.01. It holds 20 reactions and 17 genes.

reaction | equation | compartment | EC | gene rule | PMID
1P4H2CBXLAH: 1-Pyrroline-4-hydroxy-2-carboxylate aminohydrolase (decyclizing) | 1-Pyrroline-4-hydroxy-2-carboxylate + Water + proton <-> 2,5-Dioxopentanoate + Ammonium | cytosol | 3.5.4.22 | g.1991.peg.1359 | -
ACGK: acetylglutamate kinase | N-acetyl-L-glutamate(2-) + ATP -> N-acetyl-L-gamma-glutamyl phosphate(3-) + ADP | cytosol | 2.7.2.8 | 525268.3.895_19.peg | -
ACOCT: N-acetylornithine carbamoyltransferase | N(2)-acetyl-L-ornithine + Carbamoyl phosphate -> N-Acetyl-L-citrulline + hydrogenphosphate | cytosol | 2.1.3.9 | 525268.3.peg.898 | -
ACOTA: acetylornithine transaminase | N(2)-acetyl-L-ornithine + 2-Oxoglutarate <-> 2-acetamido-5-oxopentanoate + L-glutamate | cytosol | 2.6.1.11 | 525268.3.894_7.peg | -
GLU5K: glutamate 5-kinase | ATP + L-glutamate -> ADP + L-Glutamate 5-phosphate | cytosol | 2.7.2.11 | 525268.3.468.peg | -
G5SDr: Glutamate-5-semialdehyde dehydrogenase, reversible | L-Glutamate 5-phosphate + proton + Nicotinamide adenine dinucleotide phosphate - reduced <-> L-Glutamate 5-semialdehyde + Nicotinamide adenine dinucleotide phosphate + hydrogenphosphate | cytosol | 1.2.1.41 | 525268.3.810.peg | -
ALPHNH: allophanate hydrolase | Allophanate + Water + 3 proton -> 2 Carbon dioxide + 2 Ammonium | cytosol | 3.5.1.54 | g.1991.peg.1881 and g.1991.peg.1881 | -
ARGDA: Arginine deiminase | L-arginine + Water -> L-citrulline + Ammonium | cytosol | 3.5.3.6 | g.1991.peg.1697 or g.1991.peg.1697 | -
EHGLAT: L-Erythro-4-Hydroxyglutamate:2-Oxoglutarate Aminotransferase | 2-Oxoglutarate + erythro-4-hydroxy-L-glutamate(1-) -> 4-hydroxy-2-oxoglutarate(2-) + L-glutamate | cytosol | 2.6.1.1 | g.1991.peg.981 or g.1991.peg.1189 | -
GGGABADr: gamma-glutamyl-gamma aminobutyric acid dehydrogenase | gamma-glutamyl-gamma-butyraldehyde + Water + Nicotinamide adenine dinucleotide phosphate <-> gamma-glutamyl-gamma aminobutyric acid + 2 proton + Nicotinamide adenine dinucleotide phosphate - reduced | cytosol | 1.2.1.- | g.1991.peg.258 | -
GGGABARr: Gamma-glutamyl-gamma aminobutyric acid dehydrogenase, NAD | gamma-glutamyl-gamma-butyraldehyde + Water + Nicotinamide adenine dinucleotide <-> gamma-glutamyl-gamma aminobutyric acid + 2 proton + Nicotinamide adenine dinucleotide - reduced | cytosol | 1.2.1.- | g.1991.peg.258 | -
MTAN: methylthioadenosine nucleosidase | 5-Methylthioadenosine + Water -> 5-Methylthio-D-ribose + Adenine | cytosol | 3.2.2.16 | g.1991.peg.869 and g.1991.peg.869 | -
ORNCD: ornithine cyclodeaminase | Ornithine -> Ammonium + L-proline | cytosol | 4.3.1.12 | 525268.3.288.peg or 525268.3.322.peg | -
P5CRyr: L-ProlineNADP+ 5-oxidoreductase | Nicotinamide adenine dinucleotide phosphate + L-proline <-> 1-Pyrroline-5-carboxylate + 2 proton + Nicotinamide adenine dinucleotide phosphate - reduced | cytosol | 1.5.1.2 | 525268.3.peg.402 | -
PRO1x: L-ProlineNAD+ 5-Oxidoreductase | Nicotinamide adenine dinucleotide + L-proline -> 1-Pyrroline-5-carboxylate + 2 proton + Nicotinamide adenine dinucleotide - reduced | cytosol | 1.5.1.2, 1.5.99.8 | g.1991.peg.1939 | -
PROD2: Proline Dehydrogenase | Flavin adenine dinucleotide oxidized + L-proline -> 1-Pyrroline-5-carboxylate + Flavin adenine dinucleotide reduced + proton | cytosol | 1.5.-.-, 1.5.99.8 | g.1991.peg.558 | -
PROD3: Proline dehydrogenase (trans-4-Hydroxy-L-proline) | trans-4-hydroxy-L-proline + Flavin adenine dinucleotide oxidized <-> L-1-Pyrroline-3-hydroxy-5-carboxylate + Flavin adenine dinucleotide reduced + proton | cytosol | 1.5.99.8 | g.1991.peg.558 | -
SADH: Succinylarginine dihydrolase | 2 Water + 2 proton + N2-Succinyl-L-arginine -> Carbon dioxide + 2 Ammonium + N2-Succinyl-L-ornithine | cytosol | 2.6.1.69 | g.1991.peg.1697 | -
SUCCITRDSs: N-succinyl-L-citrulline desuccinylase (spontaneous) | Water + N-succinyl-L-citrulline -> L-citrulline + proton + Succinate | cytosol | - | - | -
HYPSUCORNS: putative succinylornthine synthesis (hypothetical reaction) | Ornithine + Succinate -> Water + N2-Succinyl-L-ornithine | cytosol | - | - | -

Genes: g.1991.peg.1359, 525268.3.895_19.peg, 525268.3.peg.898, 525268.3.894_7.peg, g.1991.peg.1881, g.1991.peg.1697, g.1991.peg.981, g.1991.peg.1189, 525268.3.810.peg, g.1991.peg.258, 525268.3.468.peg, g.1991.peg.869, 525268.3.288.peg, 525268.3.322.peg, 525268.3.peg.402, g.1991.peg.1939, g.1991.peg.558